Base excision repair - Acetobacter aceti
KEGG pathway aace03410
Organism: Acetobacter aceti (Prokaryotes > Bacteria > Alphaproteobacteria > Acetobacter)
Derived from the reference map by orthology, which does not show that the pathway is active here.
Class: Genetic Information Processing > Replication and repair

[Genes]
A0U92_11030: endonuclease III [K10773; EC 3.2.2.-, 4.2.99.18]
A0U92_16070: uracil-DNA glycosylase [K03648; EC 3.2.2.27]
A0U92_00655: A/G-specific adenine glycosylase [K03575; EC 3.2.2.31]
A0U92_09650: DNA-formamidopyrimidine glycosylase [K10563; EC 3.2.2.23, 4.2.99.18]
A0U92_01965: 3-methyladenine DNA glycosylase [K01246; EC 3.2.2.20]
A0U92_01855: uracil-DNA glycosylase [K21929; EC 3.2.2.27]
A0U92_12245: uracil-DNA glycosylase [K21929; EC 3.2.2.27]
A0U92_13260: exodeoxyribonuclease III [K01142; EC 3.1.11.2]
A0U92_01685: exodeoxyribonuclease III [K01142; EC 3.1.11.2]
A0U92_06000: DNA polymerase I [K02335; EC 2.7.7.7]
A0U92_07670: single-stranded-DNA-specific exonuclease RecJ [K07462; EC 3.1.-.-]
A0U92_03955: DNA ligase (NAD(+)) LigA [K01972; EC 6.5.1.2]
